Organism: Brassica rapa
Source: MapMan bin assignment (PLAZA 5.0)

Component Mic60 (2):
BraA01t00066Z BraA08t34298Z

Component Mic10 (4):
BraA07t29189Z, BraA07t30670Z, BraA07t31392Z, BraA08t34777Z

Component DGS1 (2):
BraA02t05125Z BraA03t09889Z

MapMan bin: Lipid metabolism > glycerolipid biosynthesis > phosphatidylethanolamine > mitochondrial phosphatidylserine decarboxylation pathway > membrane juxtaposition-dependent route > MICOS complex
Identifier: 5.2.4.3.2.1
Parent bin: Lipid metabolism > glycerolipid biosynthesis > phosphatidylethanolamine > mitochondrial phosphatidylserine decarboxylation pathway > membrane juxtaposition-dependent route
Child terms with annotated genes: Lipid metabolism > glycerolipid biosynthesis > phosphatidylethanolamine > mitochondrial phosphatidylserine decarboxylation pathway > membrane juxtaposition-dependent route > MICOS complex > component Mic60 (2); Lipid metabolism > glycerolipid biosynthesis > phosphatidylethanolamine > mitochondrial phosphatidylserine decarboxylation pathway > membrane juxtaposition-dependent route > MICOS complex > component Mic10 (4); Lipid metabolism > glycerolipid biosynthesis > phosphatidylethanolamine > mitochondrial phosphatidylserine decarboxylation pathway > membrane juxtaposition-dependent route > MICOS complex > component DGS1 (2)
